L-proline biosynthesis in Pseudotabrizicola alkalilacus

Class: Amino-acid biosynthesis. Proteins placed by automatic annotation (unreviewed entries).

Sub-pathway: L-glutamate 5-semialdehyde from L-glutamate
Step 1 of 2: glutamate 5-kinase (EC 2.7.2.11). Genes: proB (D1012_03900, A0A411Z862)
  L-glutamate + ATP = L-glutamyl 5-phosphate + ADP [RHEA:14877]
Step 2 of 2: glutamate-5-semialdehyde dehydrogenase (EC 1.2.1.41). Genes: proA (D1012_03905, A0A411Z8C5)
  L-glutamate 5-semialdehyde + phosphate + NADP(+) = L-glutamyl 5-phosphate + NADPH + H(+) [RHEA:19541]

Sub-pathway: L-proline from L-glutamate 5-semialdehyde
Step 1 of 1: pyrroline-5-carboxylate reductase (EC 1.5.1.2). Genes: proC (D1012_02795, A0A411Z7Q7)
  L-proline + NAD(+) = (S)-1-pyrroline-5-carboxylate + NADH + 2 H(+) [RHEA:14105]
  L-proline + NADP(+) = (S)-1-pyrroline-5-carboxylate + NADPH + 2 H(+) [RHEA:14109]
